Pathway: Lipoic acid metabolism - Mycoplasmopsis pullorum
KEGG pathway mpul00785
Organism: Mycoplasmopsis pullorum (Prokaryotes > Bacteria > Mycoplasmatota > Mycoplasmopsis)
Derived from the reference map by orthology, which does not show that the pathway is active here.
Only part of this genome's gene assignments is listed here.
Class: Metabolism > Metabolism of cofactors and vitamins

## Pyruvate oxidation, pyruvate => acetyl-CoA (module M00307, complete in this genome)
Step 1: Pyruvate + Thiamin diphosphate => 2-(alpha-Hydroxyethyl)thiamine diphosphate. Pyruvate + Thiamin diphosphate <=> 2-(alpha-Hydroxyethyl)thiamine diphosphate + CO2 (R00014, EC 1.2.4.1). Catalysed by pyruvate dehydrogenase E1 component subunit alpha: BLA55_03235; pyruvate dehydrogenase E1 component subunit beta: BLA55_03240.
Step 2: 2-(alpha-Hydroxyethyl)thiamine diphosphate + Enzyme N6-(lipoyl)lysine <=> [Dihydrolipoyllysine-residue acetyltransferase] S-acetyldihydrolipoyllysine + Thiamin diphosphate (R03270, EC 1.2.4.1). Catalysed by pyruvate dehydrogenase E1 component subunit alpha: BLA55_03235; pyruvate dehydrogenase E1 component subunit beta: BLA55_03240.
Step 3: [Dihydrolipoyllysine-residue acetyltransferase] S-acetyldihydrolipoyllysine => Acetyl-CoA + Enzyme N6-(dihydrolipoyl)lysine. Acetyl-CoA + Enzyme N6-(dihydrolipoyl)lysine <=> CoA + [Dihydrolipoyllysine-residue acetyltransferase] S-acetyldihydrolipoyllysine (R02569, EC 2.3.1.12). Catalysed by pyruvate dehydrogenase E2 component (dihydrolipoyllysine-residue acetyltransferase): BLA55_03245.
- Alternative to steps 1-3: Pyruvate => Acetyl-CoA. Pyruvate + CoA + NAD+ <=> Acetyl-CoA + CO2 + NADH + H+ (R00209, EC 1.2.1.104). Catalysed by pyruvate dehydrogenase E1 component subunit alpha: BLA55_03235; pyruvate dehydrogenase E1 component subunit beta: BLA55_03240; dihydrolipoyl dehydrogenase: BLA55_03250; pyruvate dehydrogenase E2 component (dihydrolipoyllysine-residue acetyltransferase): BLA55_03245.
Step 4: Enzyme N6-(dihydrolipoyl)lysine <=> Enzyme N6-(lipoyl)lysine. Enzyme N6-(dihydrolipoyl)lysine + NAD+ <=> Enzyme N6-(lipoyl)lysine + NADH + H+ (R07618, EC 1.8.1.4). Catalysed by dihydrolipoyl dehydrogenase: BLA55_03250.

## Further reactions
- Dihydrolipoylprotein <=> Lipoylprotein. Dihydrolipoylprotein + NAD+ <=> Lipoylprotein + NADH + H+ (R03815, EC 1.8.1.4). Catalysed by dihydrolipoyl dehydrogenase: BLA55_03250.
- (R)-Lipoate => Lipoyl-AMP. ATP + (R)-Lipoate <=> Diphosphate + Lipoyl-AMP (R07770, EC 6.3.1.20). Catalysed by lipoate---protein ligase: BLA55_01205.
- Octanoic acid => [Lipoyl-carrier protein E2]-N6-octanoyl-L-lysine. ATP + Octanoic acid + Lipoyl-carrier protein E2 <=> [Lipoyl-carrier protein E2]-N6-octanoyl-L-lysine + AMP + Diphosphate (R12429, EC 6.3.1.20). Catalysed by lipoate---protein ligase: BLA55_01205.
- (R)-Lipoate => Lipoylprotein. ATP + (R)-Lipoate + Glycine cleavage system H <=> Lipoylprotein + AMP + Diphosphate (R12433, EC 6.3.1.20). Catalysed by lipoate---protein ligase: BLA55_01205.
- Dihydrolipoate => Dihydrolipoyl-AMP. ATP + Dihydrolipoate <=> Dihydrolipoyl-AMP + Diphosphate (R12434). Catalysed by lipoate---protein ligase: BLA55_01205.
- (R)-Lipoate => Enzyme N6-(lipoyl)lysine. ATP + (R)-Lipoate + Lipoyl-carrier protein E2 <=> Enzyme N6-(lipoyl)lysine + AMP + Diphosphate (R12449, EC 6.3.1.20). Catalysed by lipoate---protein ligase: BLA55_01205.

## Modules complete in this genome
- Pyruvate oxidation, pyruvate => acetyl-CoA (M00307)
